Organism: Schrenkiella parvula
Source: MapMan bin assignment (PLAZA 5.0)

Genes assigned to this bin (1):
- Sp7g24460

MapMan bin: Coenzyme metabolism > iron-sulfur cluster assembly machinery > plastidial SUF system > assembly phase > SUF-SE sulfur transfer complex > component SUF-E1
Identifier: 7.11.1.1.2.2
Parent bin: Coenzyme metabolism > iron-sulfur cluster assembly machinery > plastidial SUF system > assembly phase > SUF-SE sulfur transfer complex
